Organism: Cryptosporangium phraense. Proteins placed by automatic annotation (unreviewed entries).

Sub-pathway: IMP from hypoxanthine
Step 1 of 1: hypoxanthine phosphoribosyltransferase (EC 2.4.2.8). Genes: hpt (FL583_34150, A0A545AH19)
  IMP + diphosphate = hypoxanthine + 5-phospho-alpha-D-ribose 1-diphosphate [RHEA:17973]
  GMP + diphosphate = guanine + 5-phospho-alpha-D-ribose 1-diphosphate [RHEA:25424]

Pathway: IMP biosynthesis via salvage pathway (purine metabolism) in Cryptosporangium phraense.
